# Secondary Metabolites: Enterobacterial Common Antigen Biosynthesis (SMP0446571)

Organism: Odoribacter laneus YIT 12061
Category: Metabolite Pathway / Metabolic
Propagated by homology from SMP0000975

## Description
The biosynthesis of a enterobacterial common antigen can begin with a di-trans,octa-cis-undecaprenyl phosphate interacts with a Uridine diphosphate-N-acetylglucosamine through undecaprenyl-phosphate α-N-acetylglucosaminyl transferase resulting in a N-acetyl-α-D-glucosaminyl-diphospho-ditrans,octacis-undecaprenol and a Uridine 5'-monophosphate. The N-acetyl-α-D-glucosaminyl-diphospho-ditrans,octacis-undecaprenol then reacts with an UDP-ManNAcA from the Amino sugar and nucleotide sugar metabolism pathway. This reaction is metabolized by a UDP-N-acetyl-D-mannosaminuronic acid transferase resulting in a uridine 5' diphosphate, a hydrogen ion and a Undecaprenyl N-acetyl-glucosaminyl-N-acetyl-mannosaminuronate-4-acetamido-4,6-dideoxy-D-galactose pyrophosphate. Glucose 1 phosphate can be metabolize by interacting with a hydrogen ion and a thymidine 5-triphosphate by either reacting with a dTDP-glucose pyrophosphorylase or a dTDP-glucose pyrophosphorylase 2 resulting in the release of a pyrophosphate and a dTDP-D-glucose. The latter compound is then dehydrated through an dTDP-glucose 4,6-dehydratase 2 resulting in water and dTDP-4-dehydro-6-deoxy-D-glucose. The latter compound interacts with L-glutamic acid through a dTDP-4-dehydro-6-deoxy-D-glucose transaminase resulting in the release of oxoglutaric acid and dTDP-thomosamine. The latter compound interacts with acetyl-coa through a dTDP-fucosamine acetyltransferase resulting in a Coenzyme A, a hydrogen Ion and a TDP-Fuc4NAc. Undecaprenyl N-acetyl-glucosaminyl-N-acetyl-mannosaminuronate-4-acetamido-4,6-dideoxy-D-galactose pyrophosphate then interacts with a TDP--Fuc4NAc through a 4-acetamido-4,6-dideoxy-D-galactose transferase resulting in a hydrogen ion, a dTDP and a Undecaprenyl N-acetyl-glucosaminyl-N-acetyl-mannosaminuronate-4-acetamido-4,6-dideoxy-D-galactose pyrophosphate. This compound is then transported through a protein wzxE into the periplasmic space so that it can be incorporated into the outer membrane.

## Reactions among these elements
1. Thymidine 5'-triphosphate + Glucose 1-phosphate => dTDP-D-glucose + Pyrophosphate; enzyme: Glucose-1-phosphate thymidylyltransferase
2. dTDP-D-glucose => dTDP-4-dehydro-6-deoxy-D-glucose + Water; enzyme: dTDP-glucose 4,6-dehydratase

## Compounds and other labels in the diagram
Acetyl-CoA; Coenzyme A; di-trans,octa-cis-undecaprenyl phosphate; dTDP-4-dehydro-6-deoxy-D-glucose; dTDP-D-glucose;  dTDP-thomosamine; Glucose 1-phosphate; Hydrogen Ion; L-Glutamic acid; Magnesium; N-acetyl-α-D-glucosaminyl-diphospho-ditrans,octacis-undecaprenol; NAD; Oxoglutaric acid; Phosphate; Protein; Pyridoxal 5'-phosphate; Pyrophosphate; TDP-Fuc4NAc; Thymidine 5'-triphosphate; UDP-ManNAcA; Undecaprenyl N-acetyl-glucosaminyl-N-acetyl-mannosaminuronate-4-acetamido-4,6-dideoxy-D-galactose pyrophosphate; Undecaprenyl N-acetyl-glucosaminyl-N-acetyl-mannosaminuronate pyrophosphate; Uridine 5'-diphosphate; Uridine 5'-monophosphate; Uridine diphosphate-N-acetylglucosamine; Water